Pentose phosphate pathway in Mesoplasma syrphidae ATCC 51578
Subsystem of EMBL GEMs Mesoplasma syrphidae ATCC 51578, a genome-scale metabolic model of Mesoplasma syrphidae ATCC 51578. It holds 7 reactions and 5 genes.
The model file names no subsystems; reactions are grouped by the subsystem or pathway that their identifiers have in BiGG, VMH, KEGG or MetaCyc, so a group may be only a fragment of its pathway.

1. Glucose 6 phosphate isomerase (G6PI), EC 5.3.1.9
   D-Glucose 6-phosphate <-> Beta D glucose 6 phosphate  (cytosol)
   Genes: WP_027048627.1

2. Ribose-5-phosphate isomerase (RPI), EC 5.3.1.6
   Alpha-D-Ribose 5-phosphate <-> D-Ribulose 5-phosphate  (cytosol)
   Genes: WP_027048253.1

3. Ribulose 5-phosphate 3-epimerase (RPE), EC 5.1.3.1
   D-Ribulose 5-phosphate <-> D-Xylulose 5-phosphate  (cytosol)
   Genes: WP_027048497.1

4. Transketolase (TKT1), EC 2.2.1.1
   Alpha-D-Ribose 5-phosphate + D-Xylulose 5-phosphate <-> Glyceraldehyde 3-phosphate + Sedoheptulose 7-phosphate  (cytosol)
   Genes: WP_027048074.1

5. Transketolase (TKT2), EC 2.2.1.1
   D-Erythrose 4-phosphate + D-Xylulose 5-phosphate <-> D-Fructose 6-phosphate + Glyceraldehyde 3-phosphate  (cytosol)
   Genes: WP_027048074.1

6. Phosphofructokinase (s7p) (PFK_3), EC 2.7.1.11
   ATP + Sedoheptulose 7-phosphate -> ADP + H+ + Sedoheptulose 1,7-bisphosphate  (cytosol)
   Genes: WP_027048569.1

7. Sedoheptulose 1,7-bisphosphate D-glyceraldehyde-3-phosphate-lyase (FBA3), EC 4.1.2.13
   Sedoheptulose 1,7-bisphosphate <-> Dihydroxyacetone phosphate + D-Erythrose 4-phosphate  (cytosol)